Organism: Medicago truncatula
Source: MapMan bin assignment (PLAZA 5.0)

Genes assigned to this bin (2):
- Medtr2g058550
- Medtr1g085630

MapMan bin: Protein modification > lipidation > glycophosphatidylinositol (GPI) anchor addition > GPI transamidase complex > component PIG-K
Identifier: 18.3.4.2.1
Parent bin: Protein modification > lipidation > glycophosphatidylinositol (GPI) anchor addition > GPI transamidase complex
